Organism: Liquorilactobacillus aquaticus DSM 21051. Proteins placed by automatic annotation (unreviewed entries).

Sub-pathway: FMN from riboflavin (ATP route)
Step 1 of 1: riboflavin kinase (EC 2.7.1.26); FAD synthase (EC 2.7.7.2). Genes: FC19_GL000692 (A0A0R2D8N6)
  riboflavin + ATP = FMN + ADP + H(+) [RHEA:14357]
  FMN + ATP + H(+) = FAD + diphosphate [RHEA:17237]

Pathway: FMN biosynthesis (cofactor biosynthesis) in Liquorilactobacillus aquaticus DSM 21051.
